Riboflavin biosynthesis in Streptomyces mesophilus

Class: Cofactor biosynthesis. Proteins placed by automatic annotation (unreviewed entries).

Sub-pathway: 2-hydroxy-3-oxobutyl phosphate from D-ribulose 5-phosphate
Step 1 of 1: 3,4-dihydroxy-2-butanone-4-phosphate synthase (EC 4.1.99.12); GTP cyclohydrolase II (EC 3.5.4.25). Genes: ribBA (G6045_15590, A0A6G4XK42)
  D-ribulose 5-phosphate = (2S)-2-hydroxy-3-oxobutyl phosphate + formate + H(+) [RHEA:18457]
  GTP + 4 H2O = 2,5-diamino-6-hydroxy-4-(5-phosphoribosylamino)-pyrimidine + formate + 2 phosphate + 3 H(+) [RHEA:23704]

Sub-pathway: 5-amino-6-(D-ribitylamino)uracil from GTP
Step 2 of 4: diaminohydroxyphosphoribosylaminopyrimidine deaminase (EC 3.5.4.26); 5-amino-6-(5-phosphoribosylamino)uracil reductase (EC 1.1.1.193). Genes: ribD (G6045_15575, A0A6G4XKB5)
  2,5-diamino-6-hydroxy-4-(5-phosphoribosylamino)-pyrimidine + H2O + H(+) = 5-amino-6-(5-phospho-D-ribosylamino)uracil + NH4(+) [RHEA:21868]
  5-amino-6-(5-phospho-D-ribitylamino)uracil + NADP(+) = 5-amino-6-(5-phospho-D-ribosylamino)uracil + NADPH + H(+) [RHEA:17845]

Sub-pathway: riboflavin from 2-hydroxy-3-oxobutyl phosphate and 5-amino-6-(D-ribitylamino)uracil
Step 1 of 2: 6,7-dimethyl-8-ribityllumazine synthase (EC 2.5.1.78). Genes: ribH (G6045_15595, A0A6G4XHP7)
  (2S)-2-hydroxy-3-oxobutyl phosphate + 5-amino-6-(D-ribitylamino)uracil = 6,7-dimethyl-8-(1-D-ribityl)lumazine + phosphate + 2 H2O + H(+) [RHEA:26152]
